Organism: Bifidobacterium ramosum. Proteins placed by automatic annotation (unreviewed entries).

Other members. Genes: DSM100688_0262 (A0A6L4X393), DSM100688_0464 (A0A6L4X3J1)

Pathway: phospholipid metabolism (lipid metabolism) in Bifidobacterium ramosum.
